Pathway: Naphthalene degradation - Corynebacterium appendicis
KEGG pathway capp00626
Organism: Corynebacterium appendicis (Prokaryotes > Bacteria > Actinomycetota > Corynebacterium)
Genes are placed on KEGG's reference pathway by orthology. The organism may not use every step.
Class: Metabolism > Xenobiotics biodegradation and metabolism

## Reactions
1-Hydroxymethylnaphthalene => 1-Naphthaldehyde. 1-Hydroxymethylnaphthalene + NAD+ <=> 1-Naphthaldehyde + NADH + H+ (R06917, EC 1.1.1.1). Catalysed by alcohol dehydrogenase, propanol-preferring: adh2 (CAPP_10200).
(2-Naphthyl)methanol => 2-Naphthaldehyde. (2-Naphthyl)methanol + NAD+ <=> 2-Naphthaldehyde + NADH + H+ (R06927, EC 1.1.1.1). Catalysed by alcohol dehydrogenase, propanol-preferring: adh2.
